L-cysteine biosynthesis in Vagococcus carniphilus

Class: Amino-acid biosynthesis. Proteins placed by automatic annotation (unreviewed entries).

Sub-pathway: L-cysteine from L-serine
Step 1 of 2: serine O-acetyltransferase (EC 2.3.1.30). Genes: CBF28_05705 (A0A430B6Y2)
  L-serine + acetyl-CoA = O-acetyl-L-serine + CoA [RHEA:24560]
Step 2 of 2: cysteine synthase (EC 2.5.1.47). Genes: CBF28_11355 (A0A430AWK1)
  O-acetyl-L-serine + hydrogen sulfide = L-cysteine + acetate [RHEA:14829]
